Triacylglycerol biosynthesis in Actinomadura geliboluensis

Class: Glycerolipid metabolism. Proteins placed by automatic annotation (unreviewed entries).

Member: diacylglycerol O-acyltransferase (EC 2.3.1.20). Genes: ETD96_32470 (A0A5S4GDG1), ETD96_05495 (A0A5S4H8N4)
  an acyl-CoA + a 1,2-diacyl-sn-glycerol = a triacyl-sn-glycerol + CoA [RHEA:10868]
